MapMan bin: Cell cycle organisation > cytokinesis > phragmoplast disassembly
Species: Tarenaya hassleriana
Database: MapMan bin assignment (PLAZA 5.0)
Identifier: 13.4.4
Parent bin: Cell cycle organisation > cytokinesis
Child terms with annotated genes: Cell cycle organisation > cytokinesis > phragmoplast disassembly > NACK-PQR signalling pathway (18); Cell cycle organisation > cytokinesis > phragmoplast disassembly > Katanin ATP-dependent microtubule severing complex (5)

Cell cycle organisation > cytokinesis > phragmoplast disassembly > NACK-PQR signalling pathway (18):
- THA.LOC104810981
- THA.LOC104810830
- THA.LOC104800625
- THA.LOC104806631
- THA.LOC104817028
- THA.LOC104804142
- THA.LOC104817739
- THA.LOC104817310
- THA.LOC104825854
- THA.LOC104805874
- THA.LOC104811725
- THA.LOC104811755
- THA.LOC104823731
- THA.LOC104814636
- THA.LOC104818808
- THA.LOC104825041
- THA.LOC104812150
- THA.LOC104817763

Cell cycle organisation > cytokinesis > phragmoplast disassembly > Katanin ATP-dependent microtubule severing complex (5):
- THA.LOC104818387
- THA.LOC104819093
- THA.LOC104809555
- THA.LOC104800604
- THA.LOC104812479
